Pathway: Purine metabolism - Methylobacterium radiodurans
KEGG pathway meti00230
Organism: Methylobacterium radiodurans (Prokaryotes > Bacteria > Alphaproteobacteria > Methylobacterium)
Genes are placed on KEGG's reference pathway by orthology. The organism may not use every step.
Class: Metabolism > Nucleotide metabolism

## De novo purine biosynthesis, PRPP + glutamine => IMP (module M00048, complete in this genome)
(1) 5-Phospho-alpha-D-ribose 1-diphosphate + L-Glutamine => 5-Phosphoribosylamine. 5-Phosphoribosylamine + Diphosphate + L-Glutamate <=> L-Glutamine + 5-Phospho-alpha-D-ribose 1-diphosphate + H2O (R01072, EC 2.4.2.14). Catalysed by amidophosphoribosyltransferase: DK427_07415.
(2) 5-Phosphoribosylamine => 5'-Phosphoribosylglycinamide. ATP + 5-Phosphoribosylamine + Glycine <=> ADP + Orthophosphate + 5'-Phosphoribosylglycinamide (R04144, EC 6.3.4.13). Catalysed by phosphoribosylamine---glycine ligase: DK427_16390.
(3) 5'-Phosphoribosylglycinamide => 5'-Phosphoribosyl-N-formylglycinamide. 10-Formyltetrahydrofolate + 5'-Phosphoribosylglycinamide <=> Tetrahydrofolate + 5'-Phosphoribosyl-N-formylglycinamide (R04325, EC 2.1.2.2). Catalysed by phosphoribosylglycinamide formyltransferase 1: DK427_21820.
(4) 5'-Phosphoribosyl-N-formylglycinamide => 2-(Formamido)-N1-(5'-phosphoribosyl)acetamidine. ATP + 5'-Phosphoribosyl-N-formylglycinamide + L-Glutamine + H2O <=> ADP + Orthophosphate + 2-(Formamido)-N1-(5'-phosphoribosyl)acetamidine + L-Glutamate (R04463, EC 6.3.5.3). Catalysed by phosphoribosylformylglycinamidine synthase subunit PurS: DK427_01705; phosphoribosylformylglycinamidine synthase subunit PurQ / glutaminase: DK427_01710; phosphoribosylformylglycinamidine synthase subunit PurL: DK427_00050.
(5) 2-(Formamido)-N1-(5'-phosphoribosyl)acetamidine => Aminoimidazole ribotide. ATP + 2-(Formamido)-N1-(5'-phosphoribosyl)acetamidine <=> ADP + Orthophosphate + Aminoimidazole ribotide (R04208, EC 6.3.3.1). Catalysed by phosphoribosylformylglycinamidine cyclo-ligase: DK427_21815.
(6) Aminoimidazole ribotide => 5-Carboxyamino-1-(5-phospho-D-ribosyl)imidazole. ATP + Aminoimidazole ribotide + HCO3- <=> ADP + Orthophosphate + 5-Carboxyamino-1-(5-phospho-D-ribosyl)imidazole (R07404, EC 6.3.4.18). Catalysed by 5-(carboxyamino)imidazole ribonucleotide synthase: DK427_24530.
(7) 5-Carboxyamino-1-(5-phospho-D-ribosyl)imidazole <=> 1-(5-Phospho-D-ribosyl)-5-amino-4-imidazolecarboxylate (R07405, EC 5.4.99.18). Catalysed by 5-(carboxyamino)imidazole ribonucleotide mutase: purE (DK427_24525).
(8) 1-(5-Phospho-D-ribosyl)-5-amino-4-imidazolecarboxylate <=> 1-(5'-Phosphoribosyl)-5-amino-4-(N-succinocarboxamide)-imidazole. ATP + 1-(5-Phospho-D-ribosyl)-5-amino-4-imidazolecarboxylate + L-Aspartate <=> ADP + Orthophosphate + 1-(5'-Phosphoribosyl)-5-amino-4-(N-succinocarboxamide)-imidazole (R04591, EC 6.3.2.6). Catalysed by phosphoribosylaminoimidazole-succinocarboxamide synthase: DK427_18945, DK427_01635.
(9) 1-(5'-Phosphoribosyl)-5-amino-4-(N-succinocarboxamide)-imidazole <=> 1-(5'-Phosphoribosyl)-5-amino-4-imidazolecarboxamide. 1-(5'-Phosphoribosyl)-5-amino-4-(N-succinocarboxamide)-imidazole <=> Fumarate + 1-(5'-Phosphoribosyl)-5-amino-4-imidazolecarboxamide (R04559, EC 4.3.2.2). Catalysed by adenylosuccinate lyase: DK427_10450.
(10) 1-(5'-Phosphoribosyl)-5-amino-4-imidazolecarboxamide => 1-(5'-Phosphoribosyl)-5-formamido-4-imidazolecarboxamide. 10-Formyltetrahydrofolate + 1-(5'-Phosphoribosyl)-5-amino-4-imidazolecarboxamide <=> Tetrahydrofolate + 1-(5'-Phosphoribosyl)-5-formamido-4-imidazolecarboxamide (R04560, EC 2.1.2.3). Catalysed by phosphoribosylaminoimidazolecarboxamide formyltransferase / IMP cyclohydrolase: purH (DK427_14785).
(11) 1-(5'-Phosphoribosyl)-5-formamido-4-imidazolecarboxamide <=> IMP. IMP + H2O <=> 1-(5'-Phosphoribosyl)-5-formamido-4-imidazolecarboxamide (R01127, EC 3.5.4.10). Catalysed by phosphoribosylaminoimidazolecarboxamide formyltransferase / IMP cyclohydrolase: purH.

## Adenine ribonucleotide degradation, AMP => Urate (module M00958, complete in this genome)
(1) AMP => IMP. Reaction R00181. No gene is listed for this step.
(2) IMP => Inosine. IMP + H2O <=> Inosine + Orthophosphate (R01126, EC 3.1.3.5). Catalysed by 5'/3'-nucleotidase: DK427_22705; 5'-nucleotidase / UDP-sugar diphosphatase: DK427_21785.
(3) From the substrate of step 1: AMP => Adenosine. AMP + H2O <=> Adenosine + Orthophosphate (R00183, EC 3.1.3.5). Catalysed by 5'/3'-nucleotidase: DK427_22705; 5'-nucleotidase / UDP-sugar diphosphatase: DK427_21785.
(4) Adenosine => Inosine. Adenosine + H2O <=> Inosine + Ammonia (R01560, EC 3.5.4.4). Catalysed by purine-nucleoside/S-methyl-5'-thioadenosine phosphorylase / adenosine deaminase: pgeF (DK427_16025).
(5) Inosine <=> Hypoxanthine. Inosine + Orthophosphate <=> Hypoxanthine + alpha-D-Ribose 1-phosphate (R01863, EC 2.4.2.1). Catalysed by purine-nucleoside phosphorylase: DK427_01165; purine-nucleoside/S-methyl-5'-thioadenosine phosphorylase / adenosine deaminase: pgeF.
(6) Hypoxanthine => Xanthine. Hypoxanthine + NAD+ + H2O <=> Xanthine + NADH + H+ (R01768, EC 1.17.1.4). Catalysed by xanthine dehydrogenase YagR molybdenum-binding subunit: DK427_09320, DK427_12000, DK427_00270, DK427_23165; xanthine dehydrogenase YagS FAD-binding subunit: DK427_09315, DK427_12005, DK427_00265; xanthine dehydrogenase YagT iron-sulfur-binding subunit: DK427_09310, DK427_12010, DK427_00260.
(7) Xanthine => Urate. Xanthine + NAD+ + H2O <=> Urate + NADH + H+ (R02103, EC 1.17.1.4). Catalysed by xanthine dehydrogenase YagR molybdenum-binding subunit: DK427_09320, DK427_12000, DK427_00270, DK427_23165; xanthine dehydrogenase YagS FAD-binding subunit: DK427_09315, DK427_12005, DK427_00265; xanthine dehydrogenase YagT iron-sulfur-binding subunit: DK427_09310, DK427_12010, DK427_00260.

## Guanine ribonucleotide biosynthesis, IMP => GDP,GTP (module M00050, complete in this genome)
(1) IMP => Xanthosine 5'-phosphate. IMP + NAD+ + H2O <=> Xanthosine 5'-phosphate + NADH + H+ (R01130, EC 1.1.1.205). Catalysed by IMP dehydrogenase: DK427_11520.
(2) Xanthosine 5'-phosphate => GMP. ATP + Xanthosine 5'-phosphate + Ammonia <=> AMP + Diphosphate + GMP (R01230, EC 6.3.5.2). Catalysed by GMP synthase (glutamine-hydrolysing): DK427_18110, DK427_11540. Alternatively: ATP + Xanthosine 5'-phosphate + L-Glutamine + H2O <=> AMP + Diphosphate + GMP + L-Glutamate (R01231, EC 6.3.5.2). Catalysed by GMP synthase (glutamine-hydrolysing): DK427_18110, DK427_11540.
(3) GMP <=> GDP. ATP + GMP <=> ADP + GDP (R00332, EC 2.7.4.8). Catalysed by guanylate kinase: DK427_12505.
(4) GDP <=> GTP. ATP + GDP <=> ADP + GTP (R00330, EC 2.7.4.6). Catalysed by nucleoside-diphosphate kinase: DK427_21830.

## Adenine ribonucleotide biosynthesis, IMP => ADP,ATP (module M00049, complete in this genome)
(1) IMP => N6-(1,2-Dicarboxyethyl)-AMP. GTP + IMP + L-Aspartate <=> GDP + Orthophosphate + N6-(1,2-Dicarboxyethyl)-AMP (R01135, EC 6.3.4.4). Catalysed by adenylosuccinate synthase: DK427_01805.
(2) N6-(1,2-Dicarboxyethyl)-AMP => AMP. N6-(1,2-Dicarboxyethyl)-AMP <=> Fumarate + AMP (R01083, EC 4.3.2.2). Catalysed by adenylosuccinate lyase: DK427_10450.
(3) AMP <=> ADP. ATP + AMP <=> 2 ADP (R00127, EC 2.7.4.3). Catalysed by adenylate kinase: DK427_18715.
(4) ADP <=> ATP. ATP + NDP <=> ADP + Nucleoside triphosphate (R00331, EC 2.7.4.6). Catalysed by nucleoside-diphosphate kinase: DK427_21830.

## Guanine ribonucleotide degradation, GMP => Urate (module M00959, complete in this genome)
(1) GMP => Guanosine. GMP + H2O <=> Guanosine + Orthophosphate (R01227, EC 3.1.3.5). Catalysed by 5'/3'-nucleotidase: DK427_22705; 5'-nucleotidase / UDP-sugar diphosphatase: DK427_21785.
(2) Guanosine <=> Guanine. Guanosine + Orthophosphate <=> Guanine + alpha-D-Ribose 1-phosphate (R02147, EC 2.4.2.1). Catalysed by purine-nucleoside phosphorylase: DK427_01165; purine-nucleoside/S-methyl-5'-thioadenosine phosphorylase / adenosine deaminase: pgeF.
(3) Guanine => Xanthine. Guanine + H2O <=> Xanthine + Ammonia (R01676, EC 3.5.4.3). Catalysed by guanine deaminase: guaD (DK427_21990), DK427_07155.
(4) Xanthine => Urate. Reaction R02103 (DK427_09320, DK427_12000, DK427_00270, DK427_23165, DK427_09315, DK427_12005, DK427_00265, DK427_09310, DK427_12010, DK427_00260), as in step 7 of module M00958.

## Purine degradation, xanthine => urea (module M00546, partly present)
(1) Xanthine => Urate. Reaction R02103 (DK427_09320, DK427_12000, DK427_00270, DK427_23165, DK427_09315, DK427_12005, DK427_00265, DK427_09310, DK427_12010, DK427_00260), as in step 7 of module M00958.
(2) Urate => 5-Hydroxyisourate. Urate + Oxygen + H2O <=> 5-Hydroxyisourate + Hydrogen peroxide (R02106, EC 1.7.3.3). Catalysed by urate oxidase: pucL (DK427_21980).
(3) 5-Hydroxyisourate => 5-Hydroxy-2-oxo-4-ureido-2,5-dihydro-1H-imidazole-5-carboxylate. 5-Hydroxyisourate + H2O <=> 5-Hydroxy-2-oxo-4-ureido-2,5-dihydro-1H-imidazole-5-carboxylate (R06601, EC 3.5.2.17). Catalysed by 5-hydroxyisourate hydrolase: uraH (DK427_04280).
(4) 5-Hydroxy-2-oxo-4-ureido-2,5-dihydro-1H-imidazole-5-carboxylate => (S)-Allantoin. 5-Hydroxy-2-oxo-4-ureido-2,5-dihydro-1H-imidazole-5-carboxylate <=> (S)-Allantoin + CO2 (R06604, EC 4.1.1.97). Catalysed by 2-oxo-4-hydroxy-4-carboxy-5-ureidoimidazoline decarboxylase: uraD (DK427_04300), DK427_21960.
(5) (S)-Allantoin <=> Allantoate. (S)-Allantoin + H2O <=> Allantoate (R02425, EC 3.5.2.5). Catalysed by allantoinase: puuE (DK427_04295).
(6) Allantoate <=> Urea. Reaction R02422. No gene is listed for this step.

## Deoxyribonucleotide biosynthesis, ADP/GDP/CDP/UDP => dATP/dGTP/dCTP/dUTP (module M00053, partly present)
(1) ADP => dADP. dADP + Thioredoxin disulfide + H2O <=> Thioredoxin + ADP (R02017, EC 1.17.4.1). Catalysed by ribonucleoside-diphosphate reductase alpha chain: DK427_02545.
(2) dADP <=> dATP. ATP + dADP <=> ADP + dATP (R01137, EC 2.7.4.6). Catalysed by nucleoside-diphosphate kinase: DK427_21830.
(3) New starting compound: GDP => dGDP. dGDP + Thioredoxin disulfide + H2O <=> GDP + Thioredoxin (R02019, EC 1.17.4.1). Catalysed by ribonucleoside-diphosphate reductase alpha chain: DK427_02545.
(4) dGDP <=> dGTP. ATP + dGDP <=> ADP + dGTP (R01857, EC 2.7.4.6). Catalysed by nucleoside-diphosphate kinase: DK427_21830.
(5) New starting compound: CDP => dCDP. dCDP + Thioredoxin disulfide + H2O <=> Thioredoxin + CDP (R02024, EC 1.17.4.1). Catalysed by ribonucleoside-diphosphate reductase alpha chain: DK427_02545.
(6) dCDP => dCTP. ATP + dCDP <=> ADP + dCTP (R02326, EC 2.7.4.6). Catalysed by nucleoside-diphosphate kinase: DK427_21830.
(7) New starting compound: UDP => dUDP. dUDP + Thioredoxin disulfide + H2O <=> Thioredoxin + UDP (R02018, EC 1.17.4.1). Catalysed by ribonucleoside-diphosphate reductase alpha chain: DK427_02545.
(8) dUDP => dUTP. ATP + dUDP <=> ADP + dUTP (R02331, EC 2.7.4.6). Catalysed by nucleoside-diphosphate kinase: DK427_21830.

## Further reactions
D-Ribose 5-phosphate => 5-Phospho-alpha-D-ribose 1-diphosphate. ATP + D-Ribose 5-phosphate <=> AMP + 5-Phospho-alpha-D-ribose 1-diphosphate (R01049, EC 2.7.6.1). Catalysed by ribose-phosphate pyrophosphokinase: DK427_17060.
1-(5'-Phosphoribosyl)-5-amino-4-imidazolecarboxamide <=> 5-Amino-4-imidazolecarboxyamide. 1-(5'-Phosphoribosyl)-5-amino-4-imidazolecarboxamide + Diphosphate <=> 5-Amino-4-imidazolecarboxyamide + 5-Phospho-alpha-D-ribose 1-diphosphate (R04378, EC 2.4.2.7). Catalysed by adenine phosphoribosyltransferase: DK427_02235.
AMP => Adenine. AMP + H2O <=> Adenine + D-Ribose 5-phosphate (R00182, EC 3.2.2.4). Catalysed by AMP nucleosidase: DK427_25150.
Adenine => Hypoxanthine. Adenine + H2O <=> Hypoxanthine + Ammonia (R01244, EC 3.5.4.2). Catalysed by adenine deaminase: DK427_14185.
Hypoxanthine => IMP. IMP + Diphosphate <=> Hypoxanthine + 5-Phospho-alpha-D-ribose 1-diphosphate (R01132, EC 2.4.2.8). Catalysed by hypoxanthine phosphoribosyltransferase: hpt (DK427_03385).
Adenine <=> Deoxyadenosine. Deoxyadenosine + Orthophosphate <=> Adenine + 2-Deoxy-D-ribose 1-phosphate (R02557, EC 2.4.2.1). Catalysed by purine-nucleoside phosphorylase: DK427_01165.
dAMP <=> dADP. ATP + dAMP <=> ADP + dADP (R01547, EC 2.7.4.3). Catalysed by adenylate kinase: DK427_18715.
dAMP <=> Deoxyadenosine. dAMP + H2O <=> Deoxyadenosine + Orthophosphate (R02088, EC 3.1.3.5, 3.1.3.89). Catalysed by 5'/3'-nucleotidase: DK427_22705; 5'-nucleotidase: DK427_24595; 5'-nucleotidase / UDP-sugar diphosphatase: DK427_21785.
Deoxyinosine <=> Hypoxanthine. Deoxyinosine + Orthophosphate <=> Hypoxanthine + 2-Deoxy-D-ribose 1-phosphate (R02748, EC 2.4.2.1). Catalysed by purine-nucleoside phosphorylase: DK427_01165.
AMP <=> Adenine. AMP + Diphosphate <=> Adenine + 5-Phospho-alpha-D-ribose 1-diphosphate (R00190, EC 2.4.2.7). Catalysed by adenine phosphoribosyltransferase: DK427_02235.
Adenosine <=> Adenine. Adenosine + Orthophosphate <=> Adenine + alpha-D-Ribose 1-phosphate (R01561, EC 2.4.2.1). Catalysed by purine-nucleoside phosphorylase: DK427_01165; purine-nucleoside/S-methyl-5'-thioadenosine phosphorylase / adenosine deaminase: pgeF.
Xanthine => Xanthosine 5'-phosphate. Xanthosine 5'-phosphate + Diphosphate <=> Xanthine + 5-Phospho-alpha-D-ribose 1-diphosphate (R02142, EC 2.4.2.8). Catalysed by hypoxanthine phosphoribosyltransferase: hpt.
Xanthosine 5'-phosphate => Xanthosine. Xanthosine 5'-phosphate + H2O <=> Xanthosine + Orthophosphate (R02719, EC 3.1.3.5). Catalysed by 5'/3'-nucleotidase: DK427_22705; 5'-nucleotidase / UDP-sugar diphosphatase: DK427_21785.
Xanthosine <=> Xanthine. Xanthosine + Orthophosphate <=> Xanthine + alpha-D-Ribose 1-phosphate (R02297, EC 2.4.2.1). Catalysed by purine-nucleoside phosphorylase: DK427_01165.
(S)-Allantoin <=> (R)(-)-Allantoin (R03925, EC 5.1.99.3). Catalysed by allantoin racemase: DK427_05130, DK427_05425.
(S)-Ureidoglycine => (S)-Ureidoglycolate. (S)-Ureidoglycine + H2O <=> (S)-Ureidoglycolate + Ammonia (R05554, EC 3.5.3.26). Catalysed by (S)-ureidoglycine aminohydrolase: DK427_02955, DK427_04315.
(S)-Ureidoglycolate <=> Urea + Glyoxylate. (S)-Ureidoglycolate <=> Glyoxylate + Urea (R00776, EC 4.3.2.3). Catalysed by ureidoglycolate lyase: DK427_02960, DK427_04320.
Urea => HCO3- + Ammonia. Urea + 2 H2O <=> HCO3- + 2 Ammonia (R13420, EC 3.5.1.5). Catalysed by urease subunit alpha: ureC (DK427_22230); urease subunit gamma/beta: DK427_22225.
Oxamate => Oxalate + Ammonia. Oxamate + H2O <=> Oxalate + Ammonia (R11617, EC 3.5.1.126). Catalysed by oxamate amidohydrolase: DK427_04560, DK427_01285, DK427_04565.
ATP => AMP. ATP + H2O <=> AMP + Diphosphate (R00087, EC 3.6.1.9). Catalysed by nucleoside triphosphate diphosphatase: DK427_17540.
ATP => 3',5'-Cyclic AMP. ATP <=> 3',5'-Cyclic AMP + Diphosphate (R00089, EC 4.6.1.1). Catalysed by adenylate cyclase: DK427_14855, DK427_10395, DK427_19040, DK427_12440, DK427_17820.
3',5'-Cyclic AMP => AMP. 3',5'-Cyclic AMP + H2O <=> AMP (R00191, EC 3.1.4.53). Catalysed by 3',5'-cyclic-AMP phosphodiesterase: DK427_02505.
Guanine => GMP. GMP + Diphosphate <=> Guanine + 5-Phospho-alpha-D-ribose 1-diphosphate (R01229, EC 2.4.2.8). Catalysed by hypoxanthine phosphoribosyltransferase: hpt.
dGTP => dGMP. dGTP + H2O <=> dGMP + Diphosphate (R01855, EC 3.6.1.-). Catalysed by XTP/dITP diphosphohydrolase: rdgB (DK427_00125).
dGMP <=> Deoxyguanosine. dGMP + H2O <=> Deoxyguanosine + Orthophosphate (R01968, EC 3.1.3.5, 3.1.3.89). Catalysed by 5'/3'-nucleotidase: DK427_22705; 5'-nucleotidase: DK427_24595; 5'-nucleotidase / UDP-sugar diphosphatase: DK427_21785.
dGMP <=> dGDP. ATP + dGMP <=> ADP + dGDP (R02090, EC 2.7.4.8). Catalysed by guanylate kinase: DK427_12505.
N6-Succino-2-amino-2'-deoxyadenylate => dZMP. N6-Succino-2-amino-2'-deoxyadenylate <=> dZMP + Fumarate (R12851, EC 4.3.2.2). Catalysed by adenylosuccinate lyase: DK427_10450.
dZMP => dZDP. dZMP + ATP <=> dZDP + ADP (R12852, EC 2.7.4.8). Catalysed by guanylate kinase: DK427_12505.
dZDP => dZTP. dZDP + ATP <=> dZTP + ADP (R12853, EC 2.7.4.6). Catalysed by nucleoside-diphosphate kinase: DK427_21830.
Deoxyguanosine <=> Guanine. Deoxyguanosine + Orthophosphate <=> Guanine + 2-Deoxy-D-ribose 1-phosphate (R01969, EC 2.4.2.1). Catalysed by purine-nucleoside phosphorylase: DK427_01165.
dGTP => Deoxyguanosine. dGTP + H2O <=> Deoxyguanosine + Triphosphate (R01856, EC 3.1.5.1). Catalysed by dGTPase: DK427_17205.
GTP => GMP. GTP + H2O <=> GMP + Diphosphate (R00426, EC 3.6.1.9). Catalysed by nucleoside triphosphate diphosphatase: DK427_17540.
GTP => Guanosine 3'-diphosphate 5'-triphosphate. ATP + GTP <=> AMP + Guanosine 3'-diphosphate 5'-triphosphate (R00429, EC 2.7.6.5). Catalysed by GTP diphosphokinase / guanosine-3',5'-bis(diphosphate) 3'-diphosphatase: DK427_10795.
Guanosine 3'-diphosphate 5'-triphosphate <=> Guanosine 3',5'-bis(diphosphate). Guanosine 3'-diphosphate 5'-triphosphate + H2O <=> Guanosine 3',5'-bis(diphosphate) + Orthophosphate (R03409, EC 3.6.1.11, 3.6.1.40). Catalysed by exopolyphosphatase / guanosine-5'-triphosphate,3'-diphosphate pyrophosphatase: ppx (DK427_14630), DK427_06170.
Guanosine 3',5'-bis(diphosphate) <=> GDP. Guanosine 3',5'-bis(diphosphate) + H2O <=> GDP + Diphosphate (R00336, EC 3.1.7.2). Catalysed by GTP diphosphokinase / guanosine-3',5'-bis(diphosphate) 3'-diphosphatase: DK427_10795.
GTP => 3',5'-Cyclic GMP. GTP <=> 3',5'-Cyclic GMP + Diphosphate (R00434, EC 4.6.1.1). Catalysed by adenylate cyclase: DK427_14855, DK427_10395, DK427_19040, DK427_12440, DK427_17820.
IDP <=> ITP. ATP + IDP <=> ADP + ITP (R00722, EC 2.7.4.6). Catalysed by nucleoside-diphosphate kinase: DK427_21830.
ITP => IMP. ITP + H2O <=> IMP + Diphosphate (R00720, EC 3.6.1.66). Catalysed by XTP/dITP diphosphohydrolase: rdgB; nucleoside triphosphate diphosphatase: DK427_17540.
alpha-D-Ribose 1-phosphate <=> D-Ribose 5-phosphate (R01057, EC 5.4.2.2, 5.4.2.7). Catalysed by phosphoglucomutase: DK427_02605; phosphopentomutase: DK427_25525.
XTP => Xanthosine 5'-phosphate. XTP + H2O <=> Xanthosine 5'-phosphate + Diphosphate (R02720, EC 3.6.1.66). Catalysed by XTP/dITP diphosphohydrolase: rdgB.
dIDP <=> dITP. ATP + dIDP <=> ADP + dITP (R03530, EC 2.7.4.6). Catalysed by nucleoside-diphosphate kinase: DK427_21830.
dITP => 2'-Deoxyinosine 5'-phosphate. dITP + H2O <=> 2'-Deoxyinosine 5'-phosphate + Diphosphate (R03531, EC 3.6.1.66). Catalysed by XTP/dITP diphosphohydrolase: rdgB.
2',3'-Cyclic AMP => 3'-AMP. 2',3'-Cyclic AMP + H2O <=> 3'-AMP (R03537, EC 3.1.4.16). Catalysed by 2',3'-cyclic-nucleotide 2'-phosphodiesterase: DK427_24775.
3'-AMP => Adenosine. 3'-AMP + H2O <=> Adenosine + Orthophosphate (R01562, EC 3.1.3.6). Catalysed by 5'/3'-nucleotidase: DK427_22705.
2',3'-Cyclic GMP => Guanosine 3'-phosphate. 2',3'-Cyclic GMP + H2O <=> Guanosine 3'-phosphate (R05135, EC 3.1.4.16). Catalysed by 2',3'-cyclic-nucleotide 2'-phosphodiesterase: DK427_24775.
Guanosine 3'-phosphate => Guanosine. Guanosine 3'-phosphate + H2O <=> Guanosine + Orthophosphate (R02148, EC 3.1.3.6). Catalysed by 5'/3'-nucleotidase: DK427_22705.
Sulfate => Adenylyl sulfate. ATP + Sulfate <=> Diphosphate + Adenylyl sulfate (R00529, EC 2.7.7.4). Catalysed by sulfate adenylyltransferase subunit 1: DK427_15730; sulfate adenylyltransferase subunit 2: DK427_15725.
Adenylyl sulfate => 3'-Phosphoadenylyl sulfate. ATP + Adenylyl sulfate <=> ADP + 3'-Phosphoadenylyl sulfate (R00509, EC 2.7.1.25). Catalysed by adenylylsulfate kinase: cysC (DK427_13805).

## Modules complete in this genome
De novo purine biosynthesis, PRPP + glutamine => IMP (M00048)
Adenine ribonucleotide biosynthesis, IMP => ADP,ATP (M00049)
Guanine ribonucleotide biosynthesis, IMP => GDP,GTP (M00050)
PRPP biosynthesis, ribose-5P => PRPP (M00005)
Guanine ribonucleotide degradation, GMP => Urate (M00959)
Adenine ribonucleotide degradation, AMP => Urate (M00958)
